A KEGG organism pathway
Organism: Sphingomonas koreensis (Prokaryotes > Bacteria > Alphaproteobacteria > Sphingomonas)
Genes are placed on KEGG's reference pathway by orthology. The organism may not use every step.

[Genes]
BRX40_03645: DNA polymerase III subunit epsilon [K02342; EC 2.7.7.7]
BRX40_15085: DNA polymerase III subunit alpha [K02337; EC 2.7.7.7]
BRX40_11475: DNA polymerase III subunit gamma/tau [K02343; EC 2.7.7.7]
BRX40_14015: DNA polymerase III subunit delta' [K02341; EC 2.7.7.7]
BRX40_03730: DNA polymerase III subunit delta [K02340; EC 2.7.7.7]
BRX40_10460: DNA polymerase III subunit chi [K02339; EC 2.7.7.7]
BRX40_05765: DNA polymerase III subunit beta [K02338; EC 2.7.7.7]
BRX40_08065: DNA polymerase III subunit beta [K02338; EC 2.7.7.7]
BRX40_07595: replicative DNA helicase [K02314; EC 5.6.2.3]
BRX40_13120: DNA primase [K02316; EC 2.7.7.101]
BRX40_04115: single-stranded DNA-binding protein [K03111]
BRX40_05725: single-stranded DNA-binding protein [K03111]
BRX40_22095: single-stranded DNA-binding protein [K03111]
BRX40_20220: ribonuclease HI [K03469; EC 3.1.26.4]
BRX40_02600: ribonuclease HII [K03470; EC 3.1.26.4]
BRX40_03900: DNA polymerase I [K02335; EC 2.7.7.7]
BRX40_17765: DNA ligase (NAD(+)) LigA [K01972; EC 6.5.1.2]

The pathway described above: DNA replication - Sphingomonas koreensis
KEGG pathway skr03030
Class: Genetic Information Processing > Replication and repair
